# Protein homeostasis > ubiquitin-proteasome system > ubiquitin-fold protein conjugation > Cullin-based ubiquitylation complexes > SKP1-CUL1-FBX (SCF) E3 ubiquitin ligase complexes > target protein binding component SKP1/ASK1

Organism: Trochodendron aralioides
Source: MapMan bin assignment (PLAZA 5.0)

Genes assigned to this bin (13):
TAR350G0002 TAR375G0720 TAR375G0137 TAR625G1340 TAR374G0481 TAR369G0728 TAR375G0510 TAR628G0977 TAR350G0001 TAR627G0955 TAR376G0158 TAR381G0436 TAR628G1647

Identifier: 19.2.2.8.1.2
Parent bin: Protein homeostasis > ubiquitin-proteasome system > ubiquitin-fold protein conjugation > Cullin-based ubiquitylation complexes > SKP1-CUL1-FBX (SCF) E3 ubiquitin ligase complexes
